One subsystem of 16bestgem Ascophyllum nodosum MALE, a genome-scale metabolic model of Ascophyllum nodosum: 5 reactions and 10 genes.

- γ-L-glutamyl 5-phosphate => 5-oxo-L-proline + phosphate + H+ in the cytosol. RXN-19022, no gene assigned.
- 5-oxo-L-proline + 2 H2O + ATP => L-glutamate + phosphate + ADP + H+ in the cytosol. 5-Oxoproline amidohydrolase (ATP-hydrolysing), encoded by (A_nodosum_M_contig2325_12_2) or (A_nodosum_M_contig368_25_4) or (A_nodosum_M_contig696_2_2) or (A_nodosum_M_contig918_5_4) or (A_nodosum_M_contig2745_2_1).
- a [protein] with an N-terminal L-glutamine => a [protein] with an N-terminal 5-oxo-L-proline + ammonium in the cytosol. glutaminyl-peptide cyclotransferase, encoded by (A_nodosum_M_contig635_12_1) or (A_nodosum_M_contig3606_5_1).
- a [protein] with an N-terminal 5-oxo-L-proline + H2O => 5-oxo-L-proline + a peptide in the cytosol. 5-oxoprolyl-peptidase, encoded by (A_nodosum_M_contig582_2_3 and A_nodosum_M_contig582_4_5) or (A_nodosum_M_contig585_11_1) or (A_nodosum_M_contig582_4_5) or (A_nodosum_M_contig582_2_3).
- a [protein] with an N-terminal L-glutamate => a [protein] with an N-terminal 5-oxo-L-proline + H2O in the cytosol. RXN-19146, no gene assigned.

Subsystem: 5-oxo-L-proline metabolism